Organism: Bradyrhizobium macuxiense. Proteins placed by automatic annotation (unreviewed entries).

Other members. Genes: AS156_35685 (A0A109JZZ8), AS156_35605 (A0A120FQ85), AS156_35610 (A0A125Q9Q8), FBZ93_116118 (A0A560L1K3), FBZ93_116100 (A0A560L1N7), FBZ93_116101 (A0A560L4L9)

Pathway: Fe-Mo cofactor biosynthesis (cofactor biosynthesis) in Bradyrhizobium macuxiense.
